Organism: Sinocyclocheilus grahami. Proteins placed by automatic annotation (unreviewed entries).

Member: molybdopterin synthase (EC 2.8.1.12). Genes: MOCS2 (A0A672KVU1)
  2 [molybdopterin-synthase sulfur-carrier protein]-C-terminal-Gly-aminoethanethioate + cyclic pyranopterin phosphate + H2O = molybdopterin + 2 [molybdopterin-synthase sulfur-carrier protein]-C-terminal Gly-Gly + 2 H(+) [RHEA:26333]
Member: molybdopterin molybdotransferase (EC 2.10.1.1); molybdopterin adenylyltransferase (EC 2.7.7.75). Genes: LOC107553274 (A0A672LRZ9), LOC107592801 (A0A672MVP8), gphnb (A0A672S937)
  adenylyl-molybdopterin + molybdate = Mo-molybdopterin + AMP + H(+) [RHEA:35047]
  molybdopterin + ATP + H(+) = adenylyl-molybdopterin + diphosphate [RHEA:31331]
Member: molybdopterin-synthase adenylyltransferase (EC 2.7.7.80); molybdopterin synthase sulfurtransferase (EC 2.8.1.11). Genes: mocs3 (A0A672RIC7)
  [molybdopterin-synthase sulfur-carrier protein]-C-terminal Gly-Gly + ATP + H(+) = [molybdopterin-synthase sulfur-carrier protein]-C-terminal Gly-Gly-AMP + diphosphate [RHEA:43616]
  [molybdopterin-synthase sulfur-carrier protein]-C-terminal Gly-Gly-AMP + S-sulfanyl-L-cysteinyl-[cysteine desulfurase] + AH2 = [molybdopterin-synthase sulfur-carrier protein]-C-terminal-Gly-aminoethanethioate + L-cysteinyl-[cysteine desulfurase] + A + AMP + 2 H(+) [RHEA:48612]
Member: GTP 3',8-cyclase (EC 4.1.99.22). Genes: mocs1 (A0A672TCZ6)
  GTP + AH2 + S-adenosyl-L-methionine = (8S)-3',8-cyclo-7,8-dihydroguanosine 5'-triphosphate + 5'-deoxyadenosine + L-methionine + A + H(+) [RHEA:49576]
Member: cyclic pyranopterin monophosphate synthase (EC 4.6.1.17); GTP 3',8-cyclase (EC 4.1.99.22). Genes: mocs1 (A0A672TBG6)
  (8S)-3',8-cyclo-7,8-dihydroguanosine 5'-triphosphate = cyclic pyranopterin phosphate + diphosphate [RHEA:49580]
  GTP + AH2 + S-adenosyl-L-methionine = (8S)-3',8-cyclo-7,8-dihydroguanosine 5'-triphosphate + 5'-deoxyadenosine + L-methionine + A + H(+) [RHEA:49576]
Other members. Genes: MOCS2 (A0A672KYJ1), ENSSGRG00000037440.1 (A0A672QCM0)

Pathway: molybdopterin biosynthesis (cofactor biosynthesis) in Sinocyclocheilus grahami.
